Organism: Roseivirga seohaensis subsp. aquiponti. Proteins placed by automatic annotation (unreviewed entries).

Member: glycerol-3-phosphate dehydrogenase [NAD(P)(+)] (EC 1.1.1.94); glycerol-3-phosphate dehydrogenase (NAD(+)) (EC 1.1.1.8). Genes: gpsA (OB69_16740, A0A0L8AGK6)
  sn-glycerol 3-phosphate + NAD(+) = dihydroxyacetone phosphate + NADH + H(+) [RHEA:11092]
  sn-glycerol 3-phosphate + NADP(+) = dihydroxyacetone phosphate + NADPH + H(+) [RHEA:11096]

Pathway: glycerophospholipid metabolism (membrane lipid metabolism) in Roseivirga seohaensis subsp. aquiponti.
